# Two-component system - Natronorubrum daqingense
KEGG pathway hda02020
Organism: Natronorubrum daqingense (Prokaryotes > Archaea > Methanobacteriota > Natronorubrum)
Projected from a reference pathway through KEGG orthologs, so not all of it need apply to this organism.
Class: Environmental Information Processing > Signal transduction

Interactions and regulation (reference wiring, genes placed by orthology)
- Key: -> activation, -| inhibition, => induced expression, =| repressed expression, --- binding, -+- dissociation, ..> indirect effect, -/- lost interaction, ... state change.
- the complex of BB347_01850 [cheA] + BB347_07945 [mcp]/BB347_13465 [mcp] + BB347_01865 [cheW]/BB347_01870 [cheW] -> BB347_01860 [cheY]; BB347_01855 [cheB] (phosphorylation)
- BB347_01855 [cheB] -| BB347_07945 [mcp]/BB347_13465 [mcp] (demethylation)
- BB347_01830 [cheR] -> BB347_07945 [mcp]/BB347_13465 [mcp] (methylation)

Genes
- BB347_15995: hypothetical protein [K01077; EC 3.1.3.1]
- BB347_07870: phosphate ABC transporter substrate-binding protein [K02040]
- BB347_10610: phosphate ABC transporter substrate-binding protein [K02040]
- BB347_15985: hypothetical protein [K02040]
- BB347_00755: serine protease [K04771; EC 3.4.21.107]
- BB347_05465: cytochrome oxidase assembly protein [K02259; EC 1.17.99.9]
- BB347_02665: CoA ester lyase [K01644; EC 4.1.3.34]
- BB347_05225: triphosphoribosyl-dephospho-CoA synthase [K05966; EC 2.4.2.52]
- BB347_13435: MFS transporter [K08177]
- BB347_16350: MFS transporter [K08177]
- BB347_10035: glutamine synthetase [K01915; EC 6.3.1.2]
- BB347_16575: type I glutamate--ammonia ligase [K01915; EC 6.3.1.2]
- BB347_13440: serine--pyruvate aminotransferase [K02106]
- BB347_01335: 3-ketoacyl-CoA thiolase [K00626; EC 2.3.1.9]
- BB347_04515: 3-ketoacyl-CoA thiolase [K00626; EC 2.3.1.9]
- BB347_05310: 3-ketoacyl-CoA thiolase [K00626; EC 2.3.1.9]
- BB347_11390: acetyl-CoA acetyltransferase [K00626; EC 2.3.1.9]
- BB347_11570: hypothetical protein [K00626; EC 2.3.1.9]
- BB347_14565: hypothetical protein [K00626; EC 2.3.1.9]
- BB347_01830: chemotaxis protein CheR [K00575; EC 2.1.1.80]
- BB347_07945: hypothetical protein [K03406]
- BB347_13465: chemotaxis protein [K03406]
- BB347_01865: chemotaxis protein CheW [K03408]
- BB347_01870: chemotaxis protein CheW [K03408]
- BB347_01850: hypothetical protein [K03407; EC 2.7.13.3]
- BB347_01860: response regulator [K03413]
- BB347_01855: chemotaxis response regulator protein-glutamate methylesterase [K03412; EC 3.1.1.61, 3.5.1.44]
- BB347_15150: ABC transporter substrate-binding protein [K11688]
- BB347_15160: TRAP dicarboxylate transporter subunit DctM [K11690]
- BB347_15095: UDP-N-acetylglucosamine 2-epimerase (non-hydrolyzing) [K01791; EC 5.1.3.14]
